Methionine biosynthesis in Methylacidiphilum infernorum V4

Genome GCF_000019665.1 (Verrucomicrobiota); 4 of 10 orthologous groups present.

- ThrA, Homoserine dehydrogenase (COG0460; EC 1.1.1.3): MINF_RS03335 (WP_012463084.1, 438 aa)
  (1) L-homoserine + NAD(+) = L-aspartate 4-semialdehyde + NADH + H(+). (2) L-homoserine + NADP(+) = L-aspartate 4-semialdehyde + NADPH + H(+)
- MetE, Methionine synthase II (cobalamin-independent) (COG0620; EC 2.1.1.14): MINF_RS01155 (WP_012462600.1, 782 aa)
  5-methyltetrahydropteroyltri-L-glutamate + L-homocysteine = tetrahydropteroyltri-L-glutamate + L-methionine
- MetH1, Methionine synthase I (cobalamin-dependent), methyltransferase domain (COG0646; EC 2.1.1.13): MINF_RS07190 (WP_048810253.1, 611 aa)
  (6S)-5-methyl-5,6,7,8-tetrahydrofolate + L-homocysteine = (6S)-5,6,7,8-tetrahydrofolate + L-methionine
- MetK, S-adenosylmethionine synthetase (COG0192; EC 2.5.1.6): MINF_RS02970 (WP_048810088.1, 395 aa)
  L-methionine + ATP + H2O = S-adenosyl-L-methionine + phosphate + diphosphate
Not found in this genome: MetA (COG1897), MetC (COG0626), MET2 (COG2021), MET17 (COG2873), MetH2 (COG1410), MetK2 (COG1812)
